Molybdopterin biosynthesis in Syntrophus gentianae

Class: Cofactor biosynthesis. Proteins placed by automatic annotation (unreviewed entries).

Member: molybdopterin synthase (EC 2.8.1.12). Genes: SAMN04489760_13929 (A0A1H8ASU5)
  2 [molybdopterin-synthase sulfur-carrier protein]-C-terminal-Gly-aminoethanethioate + cyclic pyranopterin phosphate + H2O = molybdopterin + 2 [molybdopterin-synthase sulfur-carrier protein]-C-terminal Gly-Gly + 2 H(+) [RHEA:26333]
Member: molybdopterin adenylyltransferase (EC 2.7.7.75). Genes: SAMN04489760_11079 (A0A1H7XGD3)
  molybdopterin + ATP + H(+) = adenylyl-molybdopterin + diphosphate [RHEA:31331]
Member: molybdopterin molybdotransferase (EC 2.10.1.1). Genes: SAMN04489760_11726 (A0A1H7YN59), SAMN04489760_12536 (A0A1H7ZNX8), SAMN04489760_1414 (A0A1H8AU21), SAMN04489760_1415 (A0A1H8AUK7), SAMN04489760_1413 (A0A1H8AW59)
  adenylyl-molybdopterin + molybdate = Mo-molybdopterin + AMP + H(+) [RHEA:35047]
Member: GTP 3',8-cyclase (EC 4.1.99.22). Genes: moaA (SAMN04489760_10316, A0A1H7V5X5), moaA (SAMN04489760_11851, A0A1H7YUV6)
  GTP + AH2 + S-adenosyl-L-methionine = (8S)-3',8-cyclo-7,8-dihydroguanosine 5'-triphosphate + 5'-deoxyadenosine + L-methionine + A + H(+) [RHEA:49576]
Member: cyclic pyranopterin monophosphate synthase (EC 4.6.1.17). Genes: moaC (SAMN04489760_106134, A0A1H7WGT6)
  (8S)-3',8-cyclo-7,8-dihydroguanosine 5'-triphosphate = cyclic pyranopterin phosphate + diphosphate [RHEA:49580]
